A KEGG organism pathway
Organism: Candidatus Nanohalovita haloferacivicina (Prokaryotes > Archaea > Nanohalarchaeota > Nanohalovita)
Genes are placed on KEGG's reference pathway by orthology. The organism may not use every step.
Only part of this genome's gene assignments is listed here.

Reactions
UDP-glucose => UDP-glucuronate. UDP-glucose + H2O + 2 NAD+ <=> UDP-glucuronate + 2 NADH + 2 H+ (R00286, EC 1.1.1.22). Catalysed by UDPglucose 6-dehydrogenase: ugd (HBNXNv_1201).

This pathway is Ascorbate and aldarate metabolism - Candidatus Nanohalovita haloferacivicina.
KEGG pathway nhf00053
Class: Metabolism > Carbohydrate metabolism
